Organism: Leptotrichia buccalis C-1013-b. Proteins placed by automatic annotation (unreviewed entries).

Sub-pathway: UMP from uridine
Step 1 of 1: uridine/cytidine kinase (EC 2.7.1.48). Genes: udk (Lebu_1122, C7NA38)
  uridine + ATP = UMP + ADP + H(+) [RHEA:16825]
  cytidine + ATP = CMP + ADP + H(+) [RHEA:24674]

Pathway: UMP biosynthesis via salvage pathway (pyrimidine metabolism) in Leptotrichia buccalis C-1013-b.
